Organism: Cellulomonas denverensis. Proteins placed by automatic annotation (unreviewed entries).

Sub-pathway: (S)-lactate from pyruvate
Step 1 of 1: L-lactate dehydrogenase (EC 1.1.1.27). Genes: ldh (HGA03_14205, A0A7X6KX39), ldh (HGA03_06280, A0A7X6QYR5)
  (S)-lactate + NAD(+) = pyruvate + NADH + H(+) [RHEA:23444]

Pathway: pyruvate fermentation to lactate (fermentation) in Cellulomonas denverensis.
